# Protein modification > cysteine disulfide formation > endoplasmic reticulum

Organism: Zea mays
Source: MapMan bin assignment (PLAZA 5.0)

Protein modification > cysteine disulfide formation > endoplasmic reticulum > thiol-disulfide oxidoreductase (ERO) (2):
LOC100383981 LOC100282141

Protein modification > cysteine disulfide formation > endoplasmic reticulum > protein disulfide isomerase (PDI-M) (2):
- LOC100381521 (Protein disulfide-isomerase like 2-2)
- LOC606479 (protein disulfide isomerase 8)

Protein modification > cysteine disulfide formation > endoplasmic reticulum > protein disulfide isomerase (PDI-B) (3):
LOC100282296, LOC606416, LOC606478

Protein modification > cysteine disulfide formation > endoplasmic reticulum > protein disulfide isomerase (PDI-L) (6):
LOC606409, LOC606410, LOC606411, LOC606412, LOC606418, Zm00001eb422800

Protein modification > cysteine disulfide formation > endoplasmic reticulum > protein disulfide isomerase (PDI-A) (5):
- LOC100381521 (Protein disulfide-isomerase like 2-2)
- LOC606479 (protein disulfide isomerase 8)
- LOC606414 (protein disulfide isomerase 7)
- LOC606415 (uncharacterized LOC606415)
- LOC606413 (protein disulfide isomerase 6)

Protein modification > cysteine disulfide formation > endoplasmic reticulum > protein disulfide isomerase (PDI-S) (4):
- LOC606413 (protein disulfide isomerase 6)
- Zm00001eb179930
- LOC100192937 (uncharacterized LOC100192937)
- LOC606414 (protein disulfide isomerase 7)

Identifier: 18.12.1
Parent bin: Protein modification > cysteine disulfide formation
Child terms with annotated genes: Protein modification > cysteine disulfide formation > endoplasmic reticulum > thiol-disulfide oxidoreductase (ERO) (2); Protein modification > cysteine disulfide formation > endoplasmic reticulum > protein disulfide isomerase (PDI-M) (2); Protein modification > cysteine disulfide formation > endoplasmic reticulum > protein disulfide isomerase (PDI-B) (3); Protein modification > cysteine disulfide formation > endoplasmic reticulum > protein disulfide isomerase (PDI-L) (6); Protein modification > cysteine disulfide formation > endoplasmic reticulum > protein disulfide isomerase (PDI-A) (5); Protein modification > cysteine disulfide formation > endoplasmic reticulum > protein disulfide isomerase (PDI-S) (4)
